# Acylcarnitine Trideca-6,8,10-trienoylcarnitine (SMP0124129, PW125585)

Organism: Homo sapiens
Category: Metabolic

## Summary
Trideca-6,8,10-trienoylcarnitine is an acylcarnitine. The general role of acylcarnitines is to transport acyl-groups, organic acids and fatty acids, from the cytoplasm into the mitochondria so that they can be broken down to produce energy. As part of this process, trideca-6,8,10-trienoic acid is first transported into the cell via the long-chain fatty acid transport protein 1 (FATP1). Once inside the cell it undergoes a reaction to form an acyl-CoA derivative called trideca-6,8,10-trienoyl-CoA. This reaction is facilitated by the long-chain fatty-acid CoA ligase 1 protein, which adds a CoA moiety to appropriate acyl groups. Many acyl-CoA groups will then further react with other zwitterionic compounds such as carnitine (to form acylcarnitines) and amino acids (to form acyl amides). The carnitine needed to form acylcarnitines inside the cell is transported into the cell by the organic cation/carnitine transporter 2. In forming an acylcarnitine derivative, trideca-6,8,10-trienoyl-CoA reacts with L-carnitine to form trideca-6,8,10-trienoylcarnitine. This reaction is catalyzed by carnitine O-palmitoyltransferase. This enzyme resides in the mitochondrial outer membrane. While this reaction takes place, the trideca-6,8,10-trienoylcarnitine is moved into the mitochondrial intermembrane space. Following the reaction, the newly synthesized acylcarnitine is transported into the mitochondrial matrix by a mitochondrial carnitine/acylcarnitine carrier protein found in the mitochondrial inner membrane. Once in the matrix, trideca-6,8,10-trienoylcarnitine can react with the carnitine O-palmitoyltransferase 2 enzyme found in the mitochondrial inner membrane to once again form trideca-6,8,10-trienoyl-CoA and L-carnitine. Trideca-6,8,10-trienoyl-CoA then enters into the mitochondrial beta-oxidation pathway to form aceytl-CoA. Acetyl-CoA can go on to enter the TCA cycle, or it can react with L-carnitine to form L-acetylcarnitine in a reaction catalyzed by Carnitine O-acetyltransferase. This reaction can occur in both directions, and L-acetylcarnitine and CoA can react to form acetyl-CoA and L-carnitine in certain circumstances. Finally, acetyl-CoA in the cytosol can be catalyzed by acetyl-CoA carboxylase 1 to form malonyl-CoA, which inhibits the action of carnitine O-palmitoyltransferase 1, thereby preventing trideca-6,8,10-trienoylcarnitine from forming and thereby preventing it from being transported into the mitochondria.

## Proteins
Carnitine O-palmitoyltransferase 1, liver isoform (CPT1A, P50416); Long-chain fatty acid transport protein 1 (SLC27A1, Q6PCB7); Mitochondrial carnitine/acylcarnitine carrier protein (SLC25A20, O43772); Long-chain-fatty-acid--CoA ligase 1 (ACSL1, P33121); Acetyl-CoA carboxylase 1 (ACACA, Q13085); Malonyl-CoA decarboxylase, mitochondrial (MLYCD, O95822); Carnitine O-palmitoyltransferase 2, mitochondrial (CPT2, P23786); Carnitine O-acetyltransferase (CRAT, P43155); Transporter

## Genes in the diagram
SLC22A5

## Compounds and other labels in the diagram
Acetyl-CoA; Adenosine monophosphate; Adenosine triphosphate; Biotin; Carbon dioxide; Coenzyme A; Fatty Acids; L-Acetylcarnitine; L-Carnitine; Magnesium; Malonyl-CoA; Manganese; Pyrophosphate

## Reactions among these elements
1. Malonyl-CoA => Acetyl-CoA + Carbon dioxide; catalyst: Malonyl-CoA decarboxylase, mitochondrial (MLYCD)
2. Acetyl-CoA + L-Carnitine <=> L-Acetylcarnitine + Coenzyme A; catalyst: Carnitine O-acetyltransferase (CRAT)
3. L-Acetylcarnitine + L-Carnitine => Acetyl-CoA + Coenzyme A; catalyst: Carnitine O-acetyltransferase (CRAT)
4. Acetyl-CoA => Malonyl-CoA; catalyst: Acetyl-CoA carboxylase 1 (ACACA)

## References
PMID 1607358, PMID 8584017, PMID 14702039, PMID 12189492, PMID 7892212